# Pyrimidine Ribonucleosides Degradation (SMP0500652)

Organism: Bacteroides sp. D2
Category: Metabolite Pathway / Metabolic
Propagated by homology from SMP0002038

## Summary
Cytidine and uridine are transported through their corresponding nucleoside hydrogen symporters. Once cytidine is incorporated into the cytosol, it is deaminated through a reaction with water and a hydrogen ion through a cytidine deaminase resulting in the release of ammonium and uridine. Uridine is then lyased by a phosphate through a uridine phosphorylase resulting in the release of a uracil and an alpha-D-ribose-1-phosphate. This compound is then transformed into an isomer D-ribose 5-phosphate through an alpha-D-ribose 1,5-phosphomutase. This compound is then incorporated into the pentose phosphate pathway.

## Reactions among these elements
1. Cytidine + Hydrogen Ion + Water => Uridine + Ammonium; catalyst: cytidine deaminase
2. Uridine + Phosphate => Uracil + Ribose 1-phosphate; catalyst: uridine phosphorylase

## Proteins
Transporter; uridine phosphorylase; Cytidine deaminase

## Genes in the diagram
BSGG_1299, BSGG_0480, BSGG_1087, BSGG_4385, BSGG_3286

## Compounds and other labels in the diagram
3'-UMP; Ammonium; Cytidine; D-Ribose 5-phosphate; Hydrogen Ion; Magnesium; Phosphate; Protein; Ribose 1-phosphate; Uracil; Uridine; Uridine 2',3'-cyclic phosphate ; Water